Organism: Podiceps cristatus. Proteins placed by automatic annotation (unreviewed entries).

Sub-pathway: phosphatidylcholine from phosphocholine
Step 1 of 2: choline-phosphate cytidylyltransferase (EC 2.7.7.15). Genes: N338_08368 (A0A094KQ06)
  phosphocholine + CTP + H(+) = CDP-choline + diphosphate [RHEA:18997]

Pathway: phosphatidylcholine biosynthesis (phospholipid metabolism) in Podiceps cristatus.
